Organism: Fonsecaea multimorphosa CBS 102226. Proteins placed by automatic annotation (unreviewed entries).

Sub-pathway: L-kynurenine from L-tryptophan
Step 2 of 2: arylformamidase (EC 3.5.1.9). Genes: Z520_05217 (A0A0D2IP25)
  N-formyl-L-kynurenine + H2O = L-kynurenine + formate + H(+) [RHEA:13009]

Pathway: L-tryptophan degradation via kynurenine pathway (amino-acid degradation) in Fonsecaea multimorphosa CBS 102226.
